CDP-diacylglycerol biosynthesis in Neorhizobium alkalisoli

Class: Phospholipid metabolism. Proteins placed by automatic annotation (unreviewed entries).

Sub-pathway: CDP-diacylglycerol from sn-glycerol 3-phosphate
Step 3 of 3: phosphatidate cytidylyltransferase (EC 2.7.7.41). Genes: FHW37_107212 (A0A561QHI3)
  a 1,2-diacyl-sn-glycero-3-phosphate + CTP + H(+) = a CDP-1,2-diacyl-sn-glycerol + diphosphate [RHEA:16229]
